L-leucine biosynthesis in Salinimonas iocasae

Class: Amino-acid biosynthesis. Proteins placed by automatic annotation (unreviewed entries).

Sub-pathway: L-leucine from 3-methyl-2-oxobutanoate
Step 1 of 4: 2-isopropylmalate synthase (EC 2.3.3.13). Genes: leuA (FBQ74_13325, A0A5B7YFA8)
  3-methyl-2-oxobutanoate + acetyl-CoA + H2O = (2S)-2-isopropylmalate + CoA + H(+) [RHEA:21524]
Step 2 of 4: 3-isopropylmalate dehydratase (EC 4.2.1.33). Genes: leuD (FBQ74_13340, A0A5B7YIP5), leuC (FBQ74_13335, A0A5B7YIQ0)
  (2R,3S)-3-isopropylmalate = (2S)-2-isopropylmalate [RHEA:32287]
Step 3 of 4: 3-isopropylmalate dehydrogenase (EC 1.1.1.85). Genes: leuB (FBQ74_13330, A0A5B7YFT9)
  (2R,3S)-3-isopropylmalate + NAD(+) = 4-methyl-2-oxopentanoate + CO2 + NADH [RHEA:32271]
Step 4 of 4: branched-chain-amino-acid transaminase (EC 2.6.1.42). Genes: ilvE (FBQ74_16885, A0A5B7YHS0)
  L-leucine + 2-oxoglutarate = 4-methyl-2-oxopentanoate + L-glutamate [RHEA:18321]
  L-isoleucine + 2-oxoglutarate = (S)-3-methyl-2-oxopentanoate + L-glutamate [RHEA:24801]
  L-valine + 2-oxoglutarate = 3-methyl-2-oxobutanoate + L-glutamate [RHEA:24813]
